Protein homeostasis > proteolysis > serine-type peptidase activities > chloroplast Clp-type protease complex > chaperone component ClpC
Physcomitrium patens, MapMan bin assignment (MapMan store resource 542)

Identifier: 19.4.2.9.4
Parent bin: Protein homeostasis > proteolysis > serine-type peptidase activities > chloroplast Clp-type protease complex

Genes assigned to this bin (5):
- pp3c16_17640v3.1
- pp3c25_7180v3.1
- pp3c3_18360v3.1
- pp3c5_23010v3.1
- pp3c6_7360v3.1
